Isomerases: intramolecular oxidoreductases (EC 5.3) in the metabolic network seed_Seed272623_1 of Lactococcus lactis subsp. lactis (strain IL1403) (Streptococcus lactis)

- Isopentenyl-diphosphate delta3-delta2-isomerase (rxn00830): dimethylallyl diphosphate <=> isopentenyl diphosphate [cytoplasm]. Genes: peg.415. EC 5.3.3.2
- N-(5-Phospho-beta-D-ribosyl)anthranilate ketol-isomerase (rxn02508): 1-(2-carboxyphenylamino)-1-deoxy-D-ribulose 5-phosphate <=> N-(5-phospho-beta-D-ribosyl)anthranilate [cytoplasm]. Genes: peg.1507. EC 5.3.1.24
- N-(5'-Phospho-D-ribosylformimino)-5-amino-1- (5''-phospho-D-ribosyl)-4-imidazolecarboxamide ketol-isomerase (rxn03175): 1-(5-phospho-beta-D-ribosyl)-5-[(5-phospho-beta-D-ribosylamino)methylideneamino]imidazole-4-carboxamide <=> 5-[(5-phospho-1-deoxy-D-ribulos-1-ylimino)methylamino]-1-(5-phospho-beta-D-ribosyl)imidazole-4-carboxamide [cytoplasm]. Genes: peg.1248. EC 5.3.1.16
- D-Galacturonate aldose-ketose-isomerase (rxn01457): beta-D-galacturonate <=> keto-D-tagaturonate [cytoplasm]. Genes: peg.1670. EC 5.3.1.12
- R03966 (rxn02788): (2E,4Z)-2-hydroxyhexa-2,4-dienedioate <=> 4-oxalocrotonate [cytoplasm]. Genes: peg.589. EC 5.3.2.6
- D-glucuronate aldose-ketose-isomerase (rxn01080): D-glucuronate + H(+) <=> beta-D-fructuronic acid [cytoplasm]. Genes: peg.1670. EC 5.3.1.12
- D-ribose-5-phosphate aldose-ketose-isomerase (rxn00777): alpha-D-ribofuranose 5-phosphate <=> D-ribulose 5-phosphate + 2 H(+) [cytoplasm]. Genes: peg.2288. EC 5.3.1.6
- alpha-D-Glucose 6-phosphate ketol-isomerase (rxn01977): beta-D-glucose 6-phosphate <=> D-glucose 6-phosphate [cytoplasm]. Genes: peg.2223. EC 5.3.1.9
- beta-D-Glucose 6-phosphate ketol-isomerase (rxn02380): beta-D-glucose 6-phosphate <=> beta-D-fructose 6-phosphate [cytoplasm]. Genes: peg.2223. EC 5.3.1.9
- D-xylose aldose-ketose-isomerase (rxn01044): D-xylose <=> alpha-D-xylulofuranose [cytoplasm]. Genes: peg.1550. EC 5.3.1.5
- D-glucose-6-phosphate aldose-ketose-isomerase (rxn00558): beta-D-fructose 6-phosphate <=> D-glucose 6-phosphate [cytoplasm]. Genes: peg.2223. EC 5.3.1.9
- D-glyceraldehyde-3-phosphate aldose-ketose-isomerase (rxn00747): D-glyceraldehyde 3-phosphate <=> dihydroxyacetone phosphate [cytoplasm]. Genes: peg.1166. EC 5.3.1.1
- D-glucose aldose-ketose-isomerase (rxn00223): D-glucose <=> D-fructose [cytoplasm]. Genes: peg.1550. EC 5.3.1.5
- D-mannose-6-phosphate aldose-ketose-isomerase (rxn00559): beta-D-fructose 6-phosphate <=> alpha-D-mannose 6-phosphate [cytoplasm]. Genes: peg.789. EC 5.3.1.8
